Siroheme biosynthesis in Aeropyrum camini SY1 = JCM 12091

Class: Porphyrin-containing compound metabolism. Proteins placed by automatic annotation (unreviewed entries).

Other members. Genes: sirC (ACAM_0937, U3TDA3)
